Target: Mecr
Organism: Rattus norvegicus (translated from human by orthology)
Identifier: A0A140TAE6

Regulation collected from pathway and interaction resources:
- A0A0G2JSI8 regulates transcription of Mecr [HTRIdb; PMID 20610535]
- Esr2 regulates transcription of Mecr [PAZAR; PMID 21235772]
- Binding partners, no direction known: Rara [HPRD, SPIKE; PMID 9795230]